Flp/Tad pili in Qipengyuania flava 21-3

Genome GCF_008932225.1 (Alphaproteobacteria); 10 of 12 orthologous groups present.

- CpaA, Flp/Tad pilus assembly peptidase CpaA/TadV (COG4960): D0Y83_RS06900 (WP_151885402.1, 238 aa)
- CpaB, Flp/Tad pilus assembly protein CpaB/RcpC (COG3745): D0Y83_RS06895 (WP_094063564.1, 336 aa)
- CpaC, Flp/Tad pilus assembly secretin CpaC/RcpA (COG4964): D0Y83_RS06890 (WP_151885401.1, 528 aa)
- CpaE, Flp/Tad pilus assembly ATPase CpaE/TadZ, contains N-terminal REC/TadZ_N domain (COG4963): D0Y83_RS06880 (WP_067462815.1, 427 aa)
- CpaF, Flp/Tad pilus assembly ATPase CpaF/TadA (COG4962): D0Y83_RS01785 (WP_029140414.1, 326 aa), D0Y83_RS03480 (WP_048938180.1, 328 aa), D0Y83_RS07645 (WP_130586244.1, 507 aa), D0Y83_RS14495 (WP_151886276.1, 341 aa)
- Flp, Flp/Tad pilus pilin protein Flp (COG3847): D0Y83_RS09510 (WP_067467328.1, 57 aa), D0Y83_RS09515 (WP_067467324.1, 59 aa)
- TadB, Flp/Tad pilus assembly platform protein TadB (COG4965): D0Y83_RS06875 (WP_067462812.1, 323 aa)
- TadC, Flp/Tad pilus assembly platform protein TadC (COG2064): D0Y83_RS06870 (WP_067462809.1, 333 aa)
- TadD, Flp/Tad pilus assembly pilotin TadD, contains TPR repeats (COG5010): D0Y83_RS04670 (WP_130585871.1, 521 aa), D0Y83_RS06475 (WP_151885359.1, 441 aa), D0Y83_RS06840 (WP_151885396.1, 598 aa), D0Y83_RS07185 (WP_151885435.1, 543 aa)
- TadE, Flp/Tad pilus assembly protein TadE/TadG (TadG includes C-terminal von Willebrand factor A (vWFA) domain) (COG4961): D0Y83_RS11950 (WP_318835845.1, 226 aa), D0Y83_RS11960 (WP_151886000.1, 647 aa), D0Y83_RS13030 (WP_094062834.1, 208 aa), D0Y83_RS13035 (WP_094062833.1, 207 aa), D0Y83_RS13040 (WP_151886116.1, 536 aa)
Not found in this genome: RcpB (COG6008), TadF (COG6007)
